Type IVB secretion/DNA transfer system in Gallaecimonas mangrovi HK-28

Genome GCF_003367375.1 (Gammaproteobacteria); 1 of 7 orthologous groups present.

- DotG, Type IVB secretion/DNA transfer system protein DotG/IcmE, contains pentapeptide repeats (COG1357): DW350_RS15435 (WP_115719792.1, 886 aa), DW350_RS15440 (WP_115719793.1, 353 aa)
Not found in this genome: DotC (COG6034), DotD (COG6035), DotE (COG6036), DotF (COG6037), DotH (COG6038), DotN (COG6039)
